Organism: Leptospira congkakensis. Proteins placed by automatic annotation (unreviewed entries).

Member: thymidylate synthase (FAD) (EC 2.1.1.148). Genes: thyX (EHQ69_04190, A0A4Z1A714)
  dUMP + (6R)-5,10-methylene-5,6,7,8-tetrahydrofolate + NADPH + H(+) = dTMP + (6S)-5,6,7,8-tetrahydrofolate + NADP(+) [RHEA:29043]

Pathway: dTTP biosynthesis (pyrimidine metabolism) in Leptospira congkakensis.
